Zkscan7
Organism: Mus musculus (translated from human by orthology)
Evidence: text mining, prediction, high-throughput screens or automatic expansion of pathway diagrams; not curated as such by hand
Identifier: E9PVW1

Text-mined or predicted regulation:
1. Transcription factors without a cited paper, each regulates transcription of Zkscan7: Cebpa, Ctcf, E2f4, Fos, Hnf4a, Stat1, Tal1 [PAZAR, DoRothEA confidence D]; Ets1 [JASPAR, PAZAR, DoRothEA confidence C]; Zfp110, Zfp369 [ReMap, DoRothEA confidence D]